Organism: Bacteroides nordii CL02T12C05. Proteins placed by automatic annotation (unreviewed entries).

Sub-pathway: L-histidine from 5-phospho-alpha-D-ribose 1-diphosphate
Step 1 of 9: ATP phosphoribosyltransferase (EC 2.4.2.17). Genes: hisG (HMPREF1068_01847, I8XN43)
  1-(5-phospho-beta-D-ribosyl)-ATP + diphosphate = 5-phospho-alpha-D-ribose 1-diphosphate + ATP [RHEA:18473]
Step 3 of 9: phosphoribosyl-AMP cyclohydrolase (EC 3.5.4.19); phosphoribosyl-ATP diphosphatase (EC 3.6.1.31). Genes: hisI (HMPREF1068_03520, I9RTM8)
  1-(5-phospho-beta-D-ribosyl)-5'-AMP + H2O = 1-(5-phospho-beta-D-ribosyl)-5-[(5-phospho-beta-D-ribosylamino)methylideneamino]imidazole-4-carboxamide [RHEA:20049]
  1-(5-phospho-beta-D-ribosyl)-ATP + H2O = 1-(5-phospho-beta-D-ribosyl)-5'-AMP + diphosphate + H(+) [RHEA:22828]
Step 4 of 9: 1-(5-phosphoribosyl)-5-[(5-phosphoribosylamino)methylideneamino]imidazole-4-carboxamide isomerase (EC 5.3.1.16). Genes: hisA (HMPREF1068_03518, I9RSL6)
  1-(5-phospho-beta-D-ribosyl)-5-[(5-phospho-beta-D-ribosylamino)methylideneamino]imidazole-4-carboxamide = 5-[(5-phospho-1-deoxy-D-ribulos-1-ylimino)methylamino]-1-(5-phospho-beta-D-ribosyl)imidazole-4-carboxamide [RHEA:15469]
Step 5 of 9: imidazole glycerol-phosphate synthase (EC 4.3.2.10). Genes: hisF (HMPREF1068_03519, I8X7G7)
  5-[(5-phospho-1-deoxy-D-ribulos-1-ylimino)methylamino]-1-(5-phospho-beta-D-ribosyl)imidazole-4-carboxamide + L-glutamine = D-erythro-1-(imidazol-4-yl)glycerol 3-phosphate + 5-amino-1-(5-phospho-beta-D-ribosyl)imidazole-4-carboxamide + L-glutamate + H(+) [RHEA:24793]
Step 5 of 9: imidazole glycerol-phosphate synthase (EC 4.3.2.10); glutaminase (EC 3.5.1.2). Genes: hisH (HMPREF1068_03517, I8X5A6)
  5-[(5-phospho-1-deoxy-D-ribulos-1-ylimino)methylamino]-1-(5-phospho-beta-D-ribosyl)imidazole-4-carboxamide + L-glutamine = D-erythro-1-(imidazol-4-yl)glycerol 3-phosphate + 5-amino-1-(5-phospho-beta-D-ribosyl)imidazole-4-carboxamide + L-glutamate + H(+) [RHEA:24793]
  L-glutamine + H2O = L-glutamate + NH4(+) [RHEA:15889]
Step 6 of 9: imidazoleglycerol-phosphate dehydratase (EC 4.2.1.19); histidinol-phosphatase (EC 3.1.3.15). Genes: hisB (HMPREF1068_01850, I9SA73)
  D-erythro-1-(imidazol-4-yl)glycerol 3-phosphate = 3-(imidazol-4-yl)-2-oxopropyl phosphate + H2O [RHEA:11040]
  L-histidinol phosphate + H2O = L-histidinol + phosphate [RHEA:14465]
Step 7 of 9: histidinol-phosphate transaminase (EC 2.6.1.9). Genes: hisC (HMPREF1068_01849, I8XQH7)
  L-histidinol phosphate + 2-oxoglutarate = 3-(imidazol-4-yl)-2-oxopropyl phosphate + L-glutamate [RHEA:23744]
Step 8 of 9: histidinol-phosphatase (EC 3.1.3.15). Genes: HMPREF1068_03410 (I8X965), HMPREF1068_01301 (I9GXA2)
  L-histidinol phosphate + H2O = L-histidinol + phosphate [RHEA:14465]
Step 9 of 9: histidinol dehydrogenase (EC 1.1.1.23). Genes: hisD (HMPREF1068_01848, I9S974)
  L-histidinol + 2 NAD(+) + H2O = L-histidine + 2 NADH + 3 H(+) [RHEA:20641]

Pathway: L-histidine biosynthesis (amino-acid biosynthesis) in Bacteroides nordii CL02T12C05.
